(S)-allantoin degradation in Nonomuraea soli

Class: Nitrogen metabolism. Proteins placed by automatic annotation (unreviewed entries).

Sub-pathway: (S)-ureidoglycolate from allantoate (aminidohydrolase route)
Step 1 of 1: allantoicase (EC 3.5.3.4). Genes: alc (HNR30_000915, A0A7W0CEM0)
  allantoate + H2O = (S)-ureidoglycolate + urea [RHEA:11016]
